Protein biosynthesis > ribosome biogenesis > small ribosomal subunit (SSU) > SSU processome > pre-40S ribosomal subunit nuclear assembly > UtpB module > assembly factor (UTP6)
Vaccinium macrocarpon, MapMan bin assignment (PLAZA 5.0)

Identifier: 17.1.3.2.1.3.6
Parent bin: Protein biosynthesis > ribosome biogenesis > small ribosomal subunit (SSU) > SSU processome > pre-40S ribosomal subunit nuclear assembly > UtpB module

Genes assigned to this bin (1):
- vmacro15795
